Viral life cycle - HIV-1 - Halanaeroarchaeum sp. HSR-CO
KEGG pathway hahs03250
Organism: Halanaeroarchaeum sp. HSR-CO (Prokaryotes > Archaea > Methanobacteriota > Halanaeroarchaeum)
The steps and any description are KEGG's general ones. This genome's genes are matched to them by orthology.
Class: Genetic Information Processing > Information processing in viruses

Genes
* ppiB (HSRCO_2565): Peptidyl-prolyl cis-trans isomerase (rotamase) -cyclophilin family [K03767; EC 5.2.1.8]
* spt4 (HSRCO_2630): transcription elongation factor SPT4 [K15171]
* nusG (HSRCO_1021): transcription elongation factor SPT5 [K15172]
